Pathway: Mismatch repair - Methanobacterium ferruginis
KEGG pathway mfeg03430
Organism: Methanobacterium ferruginis (Prokaryotes > Archaea > Methanobacteriota > Methanobacterium)
Projected from a reference pathway through KEGG orthologs, so not all of it need apply to this organism.
Only part of this genome's gene assignments is listed here.
Class: Genetic Information Processing > Replication and repair

[Genes]
GCM10025860_06130: hypothetical protein [K07466]
